A KEGG organism pathway
Organism: Balaenoptera musculus (blue whale) (Eukaryotes > Animals > Mammals > Artiodactyla)
The steps and any description are KEGG's general ones. This genome's genes are matched to them by orthology.

## Interactions and regulation (reference wiring, genes placed by orthology)
Key: -> activation, -| inhibition, => induced expression, =| repressed expression, --- binding, -+- dissociation, ..> indirect effect, -/- lost interaction, ... state change.
BGC 945 -| TYMS/118901166 [thyA]
Plevitrexed (INN) -| TYMS/118901166 [thyA]
Talotrexin ammonium (USAN) -| DHFR group (DHFR, 118895638 [DHFR], 118898974 [DHFR], 118900683 [DHFR])
Trimetrexate (USAN/INN) -| DHFR group
CHUK/IKBKB/IKBKG -> NFKB1/RELA (indirect effect)
NFKB1/RELA => TNF; IL1B; IL6

## Genes
DHFR (118892459): dihydrofolate reductase [K00287; EC 1.5.1.3]
118895638: dihydrofolate reductase-like [K00287; EC 1.5.1.3]
118898974: dihydrofolate reductase-like [K00287; EC 1.5.1.3]
118900683: dihydrofolate reductase-like [K00287; EC 1.5.1.3]
MTR (118882486): methionine synthase isoform X1 [K00548; EC 2.1.1.13]
TYMS (118879861): thymidylate synthase [K00560; EC 2.1.1.45]
118901166: LOW QUALITY PROTEIN: thymidylate synthase-like [K00560; EC 2.1.1.45]
SHMT1 (118886575): serine hydroxymethyltransferase, cytosolic isoform X1 [K00600; EC 2.1.2.1]
SHMT2 (118901928): serine hydroxymethyltransferase, mitochondrial isoform X1 [K00600; EC 2.1.2.1]
ATIC (118898417): bifunctional purine biosynthesis protein ATIC [K00602; EC 2.1.2.3, 3.5.4.10]
GGH (118883844): gamma-glutamyl hydrolase isoform X1 [K01307; EC 3.4.19.9]
118889451: gamma-glutamyl hydrolase-like [K01307; EC 3.4.19.9]
FPGS (118896827): folylpolyglutamate synthase, mitochondrial isoform X1 [K01930; EC 6.3.2.17]
NFKB1 (118895446): LOW QUALITY PROTEIN: nuclear factor NF-kappa-B p105 subunit [K02580]
TNF (118903810): tumor necrosis factor [K03156]
CHUK (118883002): inhibitor of nuclear factor kappa-B kinase subunit alpha isoform X1 [K04467; EC 2.7.11.10]
IL1B (118906007): interleukin-1 beta [K04519]
RELA (118899660): transcription factor p65 isoform X1 [K04735]
IL6 (118900814): interleukin-6 [K05405]
ABCC1 (118881051): multidrug resistance-associated protein 1 isoform X1 [K05665; EC 7.6.2.3]
ABCC2 (118882314): LOW QUALITY PROTEIN: canalicular multispecific organic anion transporter 1 [K05666]
ABCC3 (118887490): LOW QUALITY PROTEIN: canalicular multispecific organic anion transporter 2 [K05667]
ABCC5 (118894150): ATP-binding cassette, subfamily C (CFTR/MRP), member 5 [K05668]
118884069: multidrug resistance-associated protein 4-like [K05673]
ABCC4 (118884344): multidrug resistance-associated protein 4 isoform X1 [K05673]
118888901: LOW QUALITY PROTEIN: broad substrate specificity ATP-binding cassette transporter ABCG2-like [K05681]
ABCG2 (118896010): broad substrate specificity ATP-binding cassette transporter ABCG2 isoform X1 [K05681]
IKBKB (118887797): inhibitor of nuclear factor kappa-B kinase subunit beta isoform X1 [K07209; EC 2.7.11.10]
IKBKG (118889045): NF-kappa-B essential modulator isoform X1 [K07210]
GART (118894582): trifunctional purine biosynthetic protein adenosine-3 [K11787; EC 6.3.4.13, 2.1.2.2, 6.3.3.1]
118898714: folate receptor alpha [K13649]
FOLR2 (118898715): folate receptor beta [K13649]
118898716: folate receptor alpha-like [K13649]
SLC19A1 (118894178): solute carrier family 19 (folate transporter), member 1 [K14609]
SLC46A1 (118886757): MFS transporter, PCFT/HCP family, solute carrier family 46 (folate transporter), member 1 [K14613]
MTHFR (118905488): methylenetetrahydrofolate reductase isoform X1 [K25004; EC 1.5.1.53]

The pathway described above: Antifolate resistance - Balaenoptera musculus (blue whale)
KEGG pathway bmus01523
Class: Human Diseases > Drug resistance: antineoplastic

Since the 1940s, antifolates have played a pivotal role in drug treatment of malignant, microbial, parasitic and chronic inflammatory diseases. The molecular basis of the anti-proliferative activity of antifolates relies on inhibition of key enzymes in folate metabolism, which results in disruption of purine and thymidylate biosynthesis, inhibition of DNA replication and cell death. The anti-inflammatory properties of antifolate have been most strongly related to its ability to block the release of pro-inflammatory cytokines such as tumour necrosis factor (TNF)-alpha or interleukin (IL)-1beta. Cells may develop resistance to an antifolate drug by virtue of impaired drug transport into cells, augmented drug export, impaired activation of antifolates through polyglutamylation, augmented hydrolysis of antifolate polyglutamates, increased expression and mutation of target enzymes, and the augmentation of cellular tetrahydrofolate-cofactor pools in cells.
